# Lipid metabolism > fatty acid biosynthesis > fatty acid desaturation > delta-9 stearoyl-ACP desaturase

Organism: Glycine max
Source: MapMan bin assignment (PLAZA 5.0)

Genes assigned to this bin (4):
- ACPD (stearoyl-acyl carrier protein desaturase)
- SACPD (stearoyl-acyl carrier protein desaturase)
- SACPD-C (stearoyl-ACP desaturase)
- SAD2 (stearoyl-ACP desaturase 2)

Identifier: 5.1.7.2
Parent bin: Lipid metabolism > fatty acid biosynthesis > fatty acid desaturation
